Aminobenzoate degradation in Cucumis sativus
Subsystem of Path2Models BMID000000142512, a genome-scale metabolic model of Cucumis sativus. It holds 1 reaction and 2 genes.
The model assigns no subsystems; reactions are grouped by the KEGG pathway of their KEGG reaction, so a group may be only a fragment of its pathway. Arrows are two-way because the pipeline did not curate directions.

1. (S)-3-Hydroxybutanoyl-CoA hydro-lyase (MNXR1863_i), EC 4.2.1.-, 4.2.1.116, 4.2.1.17, 4.2.1.55
   H2O + crotonoyl-CoA(4-) ⇌ (S)-3-hydroxybutanoyl-CoA(4-)  (intracellular)
   Genes: LOC101209359 or LOC101210295

Genes: LOC101209359, LOC101210295